A KEGG organism pathway
Organism: Bombilactobacillus bombi (Prokaryotes > Bacteria > Bacilli > Bombilactobacillus)
The steps and any description are KEGG's general ones. This genome's genes are matched to them by orthology.
Only part of this genome's gene assignments is listed here.

## Genes
  secA (DS830_04715): preprotein translocase subunit SecA [K03070; EC 7.4.2.8]
  secE (DS830_00855): preprotein translocase subunit SecE [K03073]
  secG (DS830_04440): preprotein translocase subunit SecG [K03075]
  secY (DS830_00635): preprotein translocase subunit SecY [K03076]
  DS830_02260: signal recognition particle protein [K03106; EC 3.6.5.4]
  ftsY (DS830_02250): fused signal recognition particle receptor [K03110]
  yajC (DS830_01170): preprotein translocase subunit YajC [K03210]
  yidC (DS830_01955): YidC/Oxa1 family membrane protein insertase [K03217]
  yidC (DS830_07485): YidC/Oxa1 family membrane protein insertase [K03217]

Name of this pathway: Bacterial secretion system - Bombilactobacillus bombi
KEGG pathway lbm03070
Class: Environmental Information Processing > Membrane transport
